Valine, leucine and isoleucine biosynthesis in Mycobacterium sp. JS623
Subsystem of KBase model GCF_000328565.1, a genome-scale metabolic model of Mycobacterium sp. JS623. It holds 9 reactions and 7 genes.
The model file names no subsystems; reactions are grouped by the subsystem or pathway that their identifiers have in BiGG, VMH, KEGG or MetaCyc, so a group may be only a fragment of its pathway.

- 2-Aceto-2-hydroxybutanoate <=> (R)-3-Hydroxy-3-methyl-2-oxopentanoate in the cytosol. (S)-2-Aceto-2-hydroxybutanoate:NADP+ oxidoreductase (isomerizing) (EC 1.1.1.86, 5.4.99.3), encoded by MYCSM_RS10740.
- NADP + 2,3-Dihydroxy-3-methylvalerate <=> NADPH + H+ + (R)-3-Hydroxy-3-methyl-2-oxopentanoate in the cytosol. (R)-2,3-Dihydroxy-3-methylpentanoate:NADP+ oxidoreductase (isomerizing) (EC 1.1.1.86), encoded by MYCSM_RS10740.
- Pyruvate + L-Valine <=> L-Alanine + 3-Methyl-2-oxobutanoate in the cytosol. L-Valine:pyruvate aminotransferase (EC 2.6.1.66), encoded by MYCSM_RS28125.
- H2O + Acetyl-CoA + 3-Methyl-2-oxobutanoate => CoA + H+ + 2-Isopropylmalate in the cytosol. acetyl-CoA:3-methyl-2-oxobutanoate C-acetyltransferase (thioester-hydrolysing, carboxymethyl-forming) (EC 2.3.3.13, 4.1.3.12), encoded by MYCSM_RS29185.
- 2-Isopropylmalate <=> H2O + 2-Isopropylmaleate in the cytosol. 2-Isopropylmalate hydro-lyase (EC 4.2.1.33), encoded by MYCSM_RS10810 or MYCSM_RS10805 or (MYCSM_RS10805 and MYCSM_RS10810).
- 3-Isopropylmalate <=> H2O + 2-Isopropylmaleate in the cytosol. 3-Isopropylmalate hydro-lyase (EC 4.2.1.33), encoded by MYCSM_RS10810 or MYCSM_RS10805 or (MYCSM_RS10805 and MYCSM_RS10810).
- NAD + 3-Isopropylmalate <=> NADH + H+ + 2-isopropyl-3-oxosuccinate in the cytosol. 3-Isopropylmalate:NAD+ oxidoreductase (EC 1.1.1.85), encoded by MYCSM_RS10760.
- 2,3-Dihydroxy-3-methylvalerate => H2O + 3MOP in the cytosol. (R)-2,3-Dihydroxy-3-methylpentanoate hydro-lyase (EC 4.2.1.9), encoded by MYCSM_RS00570.
- NADP + 2,3-Dihydroxy-isovalerate <=> NADPH + H+ + 2-Oxo-3-hydroxyisovalerate in the cytosol. (R)-2,3-Dihydroxy-3-methylbutanoate:NADP+ oxidoreductase (isomerizing) (EC 1.1.1.86), encoded by MYCSM_RS10740.

Genes: MYCSM_RS29185, MYCSM_RS10740, MYCSM_RS28125, MYCSM_RS10810, MYCSM_RS10805, MYCSM_RS10760, MYCSM_RS00570